Phosphatidylethanolamine biosynthesis in Bartonella koehlerae C-29

Class: Phospholipid metabolism. Proteins placed by automatic annotation (unreviewed entries).

Sub-pathway: phosphatidylethanolamine from CDP-diacylglycerol
Step 2 of 2: phosphatidylserine decarboxylase (EC 4.1.1.65). Genes: psd (O9A_00737, A0A067WHR7)
  a 1,2-diacyl-sn-glycero-3-phospho-L-serine + H(+) = a 1,2-diacyl-sn-glycero-3-phosphoethanolamine + CO2 [RHEA:20828]
